Glyoxylate and dicarboxylate metabolism - Corynebacterium aquilae
KEGG pathway caqu00630
Organism: Corynebacterium aquilae (Prokaryotes > Bacteria > Actinomycetota > Corynebacterium)
Derived from the reference map by orthology, which does not show that the pathway is active here.
Class: Metabolism > Carbohydrate metabolism

Propanoyl-CoA metabolism, propanoyl-CoA => succinyl-CoA (module M00741, complete in this genome):
Step 1: Propanoyl-CoA => (S)-Methylmalonyl-CoA. ATP + Propanoyl-CoA + HCO3- <=> ADP + Orthophosphate + (S)-Methylmalonyl-CoA (R01859, EC 6.4.1.3). Catalysed by acetyl-CoA/propionyl-CoA/long-chain acyl-CoA carboxylase, biotin carboxylase, biotin carboxyl carrier protein: CAQU_02660; propionyl-CoA/long-chain acyl-CoA carboxylase carboxyl transferase subunit: CAQU_02735, CAQU_02760; acyl-CoA carboxylase epsilon subunit: CAQU_02730.
Step 2: (S)-Methylmalonyl-CoA => (R)-Methylmalonyl-CoA. (R)-Methylmalonyl-CoA <=> (S)-Methylmalonyl-CoA (R02765, EC 5.1.99.1). Catalysed by methylmalonyl-CoA/ethylmalonyl-CoA epimerase: CAQU_05260.
Step 3: (R)-Methylmalonyl-CoA <=> Succinyl-CoA (R00833, EC 5.4.99.2). Catalysed by methylmalonyl-CoA mutase: CAQU_06500, CAQU_06505.

Glyoxylate cycle (module M00012, partly present):
Step 1: Acetyl-CoA + Oxaloacetate <=> Citrate. Citrate + CoA <=> Acetyl-CoA + H2O + Oxaloacetate (R00351, EC 2.3.3.1). Catalysed by citrate synthase: CAQU_03590.
Step 2: Citrate <=> cis-Aconitate. Citrate <=> cis-Aconitate + H2O (R01325, EC 4.2.1.3). Catalysed by aconitate hydratase A / 2-methylisocitrate dehydratase: acnA (CAQU_06550).
Step 3: cis-Aconitate <=> Isocitrate. Isocitrate <=> cis-Aconitate + H2O (R01900, EC 4.2.1.3). Catalysed by aconitate hydratase A / 2-methylisocitrate dehydratase: acnA.
Step 4: Isocitrate => Glyoxylate. Reaction R00479. No gene is listed for this step.
Step 5: Acetyl-CoA + Glyoxylate => (S)-Malate. Reaction R00472 or R00473 then R10612. No gene is listed for this step.
Step 6: (S)-Malate <=> Oxaloacetate. (S)-Malate + NAD+ <=> Oxaloacetate + NADH + H+ (R00342, EC 1.1.1.37). Catalysed by malate dehydrogenase: CAQU_09465.

Further reactions:
  Acetyl-CoA => Acetoacetyl-CoA. 2 Acetyl-CoA <=> CoA + Acetoacetyl-CoA (R00238, EC 2.3.1.9). Catalysed by acetyl-CoA C-acetyltransferase: CAQU_03655, CAQU_10480.
  (2S)-Ethylmalonyl-CoA <=> (2R)-Ethylmalonyl-CoA (R09979, EC 5.1.99.1). Catalysed by methylmalonyl-CoA/ethylmalonyl-CoA epimerase: CAQU_05260.
  2-Phosphoglycolate => Glycolate. 2-Phosphoglycolate + H2O <=> Glycolate + Orthophosphate (R01334, EC 3.1.3.18). Catalysed by phosphoglycolate phosphatase: CAQU_08810.
  Hydrogen peroxide => Oxygen. 2 Hydrogen peroxide <=> Oxygen + 2 H2O (R00009, EC 1.11.1.6). Catalysed by catalase: CAQU_00770.
  Glycine => L-Serine. 5,10-Methylenetetrahydrofolate + Glycine + H2O <=> Tetrahydrofolate + L-Serine (R00945, EC 2.1.2.1). Catalysed by glycine hydroxymethyltransferase: CAQU_04425.
  Glycine => Ammonia. Glycine + Tetrahydrofolate + NAD+ <=> 5,10-Methylenetetrahydrofolate + Ammonia + CO2 + NADH + H+ (R01221, EC 1.4.1.27). Catalysed by dihydrolipoyl dehydrogenase: CAQU_01065.
  2-Oxoglutarate + Glyoxylate => 2-Hydroxy-3-oxoadipate. 2-Hydroxy-3-oxoadipate + CO2 <=> 2-Oxoglutarate + Glyoxylate (R00474, EC 2.2.1.5). Catalysed by multifunctional 2-oxoglutarate metabolism enzyme: kgd (CAQU_04855).
  L-Glutamate => L-Glutamine. ATP + L-Glutamate + Ammonia <=> ADP + Orthophosphate + L-Glutamine (R00253, EC 6.3.1.2). Catalysed by glutamine synthetase: CAQU_08710, CAQU_08770.
  Acetate => Acetyl-CoA. ATP + Acetate + CoA <=> AMP + Diphosphate + Acetyl-CoA (R00235, EC 6.2.1.1). Catalysed by acetyl-CoA synthetase: CAQU_10510.
  N-Formylderivatives => Formate. 10-Formyltetrahydrofolate + H2O <=> Formate + Tetrahydrofolate (R00944, EC 3.5.1.10). Catalysed by formyltetrahydrofolate deformylase: CAQU_01105.

Modules complete in this genome:
  Propanoyl-CoA metabolism, propanoyl-CoA => succinyl-CoA (M00741)
